A KEGG organism pathway
Organism: Helcobacillus massiliensis (Prokaryotes > Bacteria > Actinomycetota > Helcobacillus)
Derived from the reference map by orthology, which does not show that the pathway is active here.
Only part of this genome's gene assignments is listed here.

Reaction sequence 1:
(1) D-Fructose 6-phosphate + D-Glyceraldehyde 3-phosphate <=> D-Erythrose 4-phosphate + D-Xylulose 5-phosphate (R01067, EC 2.2.1.1). Catalysed by transketolase: tkt (R3I40_04745).
(2) D-Erythrose 4-phosphate + D-Fructose 6-phosphate <=> Sedoheptulose 7-phosphate + D-Glyceraldehyde 3-phosphate. Sedoheptulose 7-phosphate + D-Glyceraldehyde 3-phosphate <=> D-Erythrose 4-phosphate + D-Fructose 6-phosphate (R08575, EC 2.2.1.2). Catalysed by transaldolase: tal (R3I40_04740).
(3) Sedoheptulose 7-phosphate + D-Glyceraldehyde 3-phosphate <=> D-Ribose 5-phosphate + D-Xylulose 5-phosphate (R01641, EC 2.2.1.1). Catalysed by transketolase: tkt.
(4) D-Xylulose 5-phosphate <=> D-Ribulose 5-phosphate. D-Ribulose 5-phosphate <=> D-Xylulose 5-phosphate (R01529, EC 5.1.3.1). Catalysed by ribulose-phosphate 3-epimerase: rpe (R3I40_05040).
(5) D-Ribulose 5-phosphate <=> D-Ribose 5-phosphate. D-Ribose 5-phosphate <=> D-Ribulose 5-phosphate (R01056, EC 5.3.1.6). Catalysed by ribose 5-phosphate isomerase B: R3I40_06600, R3I40_09180.

Reaction sequence 2 (genes listed for only part of it):
(1) beta-D-Glucose 6-phosphate => D-Glucono-1,5-lactone 6-phosphate. beta-D-Glucose 6-phosphate + NADP+ <=> D-Glucono-1,5-lactone 6-phosphate + NADPH + H+ (R02736, EC 1.1.1.363, 1.1.1.49). Catalysed by glucose-6-phosphate 1-dehydrogenase: zwf (R3I40_04735). Alternatively: beta-D-Glucose 6-phosphate + NAD+ <=> D-Glucono-1,5-lactone 6-phosphate + NADH + H+ (R10907, EC 1.1.1.363). Catalysed by glucose-6-phosphate 1-dehydrogenase: zwf.
(2) D-Glucono-1,5-lactone 6-phosphate => 6-Phospho-D-gluconate. Reaction R02035.
(3) 6-Phospho-D-gluconate => D-Ribulose 5-phosphate. 6-Phospho-D-gluconate + NADP+ <=> D-Ribulose 5-phosphate + CO2 + NADPH + H+ (R01528, EC 1.1.1.44). Catalysed by 6-phosphogluconate dehydrogenase: gndA (R3I40_08525). Alternatively: 6-Phospho-D-gluconate + NAD+ <=> D-Ribulose 5-phosphate + CO2 + NADH + H+ (R10221, EC 1.1.1.343). Catalysed by 6-phosphogluconate dehydrogenase: gndA.
(4) D-Ribulose 5-phosphate <=> D-Xylulose 5-phosphate. Reaction R01529 (rpe), as in step 4 of reaction sequence 1.
(5) From the product of step 3: D-Ribulose 5-phosphate <=> D-Ribose 5-phosphate. Reaction R01056 (R3I40_06600, R3I40_09180), as in step 5 of reaction sequence 1.
(6) D-Ribose 5-phosphate + D-Xylulose 5-phosphate <=> Sedoheptulose 7-phosphate + D-Glyceraldehyde 3-phosphate. Reaction R01641 (tkt), as in step 3 of reaction sequence 1.
(7) Sedoheptulose 7-phosphate + D-Glyceraldehyde 3-phosphate <=> D-Erythrose 4-phosphate + D-Fructose 6-phosphate. Reaction R08575 (tal), as in step 2 of reaction sequence 1.
(8) D-Erythrose 4-phosphate + D-Xylulose 5-phosphate <=> D-Fructose 6-phosphate + D-Glyceraldehyde 3-phosphate. Reaction R01067 (tkt), as in step 1 of reaction sequence 1.
(9) D-Fructose 6-phosphate <=> alpha-D-Glucose 6-phosphate. alpha-D-Glucose 6-phosphate <=> D-Fructose 6-phosphate (R13199, EC 5.3.1.9). Catalysed by glucose-6-phosphate isomerase: pgi (R3I40_06875).
(10) alpha-D-Glucose 6-phosphate <=> beta-D-Glucose 6-phosphate (R02739, EC 5.3.1.9). Catalysed by glucose-6-phosphate isomerase: pgi.

Reaction sequence 3 (genes listed for only part of it):
(1) D-Ribulose 5-phosphate + Formaldehyde <=> D-arabino-Hex-3-ulose 6-phosphate. Reaction R05338.
(2) D-arabino-Hex-3-ulose 6-phosphate <=> D-Fructose 6-phosphate. Reaction R05339.
(3) D-Fructose 6-phosphate => D-Fructose 1,6-bisphosphate. ATP + D-Fructose 6-phosphate <=> ADP + D-Fructose 1,6-bisphosphate (R00756, EC 2.7.1.11). Catalysed by ATP-dependent phosphofructokinase / diphosphate-dependent phosphofructokinase: R3I40_06880.
(4) D-Fructose 1,6-bisphosphate <=> D-Glyceraldehyde 3-phosphate. D-Fructose 1,6-bisphosphate <=> Glycerone phosphate + D-Glyceraldehyde 3-phosphate (R01068, EC 4.1.2.13). Catalysed by fructose-bisphosphate aldolase, class II: fbaA (R3I40_00405).

Further reactions:
- D-Ribose 5-phosphate <=> 5-Phospho-alpha-D-ribose 1-diphosphate. ATP + D-Ribose 5-phosphate <=> AMP + 5-Phospho-alpha-D-ribose 1-diphosphate (R01049, EC 2.7.6.1). Catalysed by ribose-phosphate pyrophosphokinase: R3I40_05980.
- D-Fructose 6-phosphate <=> D-Fructose 1,6-bisphosphate. Diphosphate + D-Fructose 6-phosphate <=> Orthophosphate + D-Fructose 1,6-bisphosphate (R00764, EC 2.7.1.90). Catalysed by diphosphate-dependent phosphofructokinase: R3I40_03105; ATP-dependent phosphofructokinase / diphosphate-dependent phosphofructokinase: R3I40_06880.
- alpha-D-Glucose 6-phosphate <=> beta-D-Fructose 6-phosphate (R02740, EC 5.3.1.9). Catalysed by glucose-6-phosphate isomerase: pgi.
- D-Ribose <=> D-Ribose 5-phosphate. ATP + D-Ribose <=> ADP + D-Ribose 5-phosphate (R01051, EC 2.7.1.15). Catalysed by ribokinase: rbsK (R3I40_02045), R3I40_03710.
- alpha-D-Ribose 1-phosphate <=> D-Ribose 5-phosphate (R01057, EC 5.4.2.2). Catalysed by phosphoglucomutase: pgm (R3I40_08750).
- 2-Deoxy-D-ribose 5-phosphate <=> D-Glyceraldehyde 3-phosphate. 2-Deoxy-D-ribose 5-phosphate <=> D-Glyceraldehyde 3-phosphate + Acetaldehyde (R01066, EC 4.1.2.4). Catalysed by deoxyribose-phosphate aldolase: deoC (R3I40_02375).
- Deoxyribose <=> 2-Deoxy-D-ribose 5-phosphate. 2-Deoxy-D-ribose 5-phosphate + ADP <=> Deoxyribose + ATP (R02750, EC 2.7.1.15, 2.7.1.229). Catalysed by ribokinase: rbsK, R3I40_03710.

This pathway is Pentose phosphate pathway - Helcobacillus massiliensis.
KEGG pathway hmm00030
Class: Metabolism > Carbohydrate metabolism

The pentose phosphate pathway is a process of glucose turnover that produces NADPH as reducing equivalents and pentoses as essential parts of nucleotides. There are two different phases in the pathway. One is irreversible oxidative phase in which glucose-6P is converted to ribulose-5P by oxidative decarboxylation, and NADPH is generated. The other is reversible non-oxidative phase in which phosphorylated sugars are interconverted to generate xylulose-5P, ribulose-5P, and ribose-5P. Phosphoribosyl pyrophosphate (PRPP) formed from ribose-5P is an activated compound used in the biosynthesis of histidine and purine/pyrimidine nucleotides. This pathway map also shows the Entner-Doudoroff pathway where 6-P-gluconate is dehydrated and then cleaved into pyruvate and glyceraldehyde-3P.

Modules complete in this genome:
- PRPP biosynthesis, ribose-5P => PRPP (M00005)
- Pentose phosphate pathway, non-oxidative phase, fructose-6P => ribose-5P (M00007)
